Organism: Oropetium thomaeum
Source: MapMan bin assignment (PLAZA 5.0)

Genes assigned to this bin (1):
- Ot_Chr7_g16519

MapMan bin: RNA biosynthesis > RNA polymerase II-dependent transcription > transcription co-activation > MEDIATOR complex > tail module > component MED2/MED29/MED32
Identifier: 15.3.4.4.3.1
Parent bin: RNA biosynthesis > RNA polymerase II-dependent transcription > transcription co-activation > MEDIATOR complex > tail module
